A KEGG organism pathway
Organism: Pseudomonas hamedanensis (Prokaryotes > Bacteria > other Gammaproteobacteria > Pseudomonas)
Genes are placed on KEGG's reference pathway by orthology. The organism may not use every step.
Only part of this genome's gene assignments is listed here.

Reaction sequence 1
1. L-Aspartate => 4-Phospho-L-aspartate. ATP + L-Aspartate <=> ADP + 4-Phospho-L-aspartate (R00480, EC 2.7.2.4). Catalysed by aspartate kinase: HU739_022030.
2. 4-Phospho-L-aspartate => L-Aspartate 4-semialdehyde. L-Aspartate 4-semialdehyde + Orthophosphate + NADP+ <=> 4-Phospho-L-aspartate + NADPH + H+ (R02291, EC 1.2.1.11). Catalysed by aspartate-semialdehyde dehydrogenase: asd (HU739_008115).
3. L-Aspartate 4-semialdehyde => (2S,4S)-4-Hydroxy-2,3,4,5-tetrahydrodipicolinate. L-Aspartate 4-semialdehyde + Pyruvate <=> (2S,4S)-4-Hydroxy-2,3,4,5-tetrahydrodipicolinate + H2O (R10147, EC 4.3.3.7). Catalysed by 4-hydroxy-tetrahydrodipicolinate synthase: HU739_005250, dapA (HU739_010740).
4. (2S,4S)-4-Hydroxy-2,3,4,5-tetrahydrodipicolinate => 2,3,4,5-Tetrahydrodipicolinate. 2,3,4,5-Tetrahydrodipicolinate + NAD+ + H2O <=> (2S,4S)-4-Hydroxy-2,3,4,5-tetrahydrodipicolinate + NADH + H+ (R04198, EC 1.17.1.8). Catalysed by 4-hydroxy-tetrahydrodipicolinate reductase: dapB (HU739_013775). Alternatively: 2,3,4,5-Tetrahydrodipicolinate + NADP+ + H2O <=> (2S,4S)-4-Hydroxy-2,3,4,5-tetrahydrodipicolinate + NADPH + H+ (R04199, EC 1.17.1.8). Catalysed by 4-hydroxy-tetrahydrodipicolinate reductase: dapB.
5. 2,3,4,5-Tetrahydrodipicolinate => N-Succinyl-2-L-amino-6-oxoheptanedioate. Succinyl-CoA + 2,3,4,5-Tetrahydrodipicolinate + H2O <=> CoA + N-Succinyl-2-L-amino-6-oxoheptanedioate (R04365, EC 2.3.1.117). Catalysed by 2,3,4,5-tetrahydropyridine-2,6-dicarboxylate N-succinyltransferase: dapD (HU739_012045).
6. N-Succinyl-2-L-amino-6-oxoheptanedioate <=> N-Succinyl-LL-2,6-diaminoheptanedioate. N-Succinyl-LL-2,6-diaminoheptanedioate + 2-Oxoglutarate <=> N-Succinyl-2-L-amino-6-oxoheptanedioate + L-Glutamate (R04475, EC 2.6.1.17). Catalysed by acetylornithine/N-succinyldiaminopimelate aminotransferase: HU739_017785, HU739_023865, HU739_026585; N-succinyldiaminopimelate aminotransferase: dapC (HU739_012025).
7. N-Succinyl-LL-2,6-diaminoheptanedioate => LL-2,6-Diaminoheptanedioate. N-Succinyl-LL-2,6-diaminoheptanedioate + H2O <=> Succinate + LL-2,6-Diaminoheptanedioate (R02734, EC 3.5.1.18). Catalysed by succinyl-diaminopimelate desuccinylase: dapE (HU739_012070).
8. LL-2,6-Diaminoheptanedioate <=> meso-2,6-Diaminoheptanedioate (R02735, EC 5.1.1.7). Catalysed by diaminopimelate epimerase: HU739_000595, dapF (HU739_018805).
9. meso-2,6-Diaminoheptanedioate => L-Lysine. meso-2,6-Diaminoheptanedioate <=> L-Lysine + CO2 (R00451, EC 4.1.1.20). Catalysed by diaminopimelate decarboxylase: HU739_005850, lysA (HU739_018810).

Further reactions
* 2-Oxoadipate <=> L-2-Aminoadipate. L-2-Aminoadipate + 2-Oxoglutarate <=> 2-Oxoadipate + L-Glutamate (R01939, EC 2.6.1.39). Catalysed by 2-aminoadipate transaminase: HU739_009030.
* meso-2,6-Diaminoheptanedioate => UDP-N-acetylmuramoyl-L-alanyl-gamma-D-glutamyl-meso-2,6-diaminopimelate. ATP + UDP-N-acetylmuramoyl-L-alanyl-D-glutamate + meso-2,6-Diaminoheptanedioate <=> ADP + Orthophosphate + UDP-N-acetylmuramoyl-L-alanyl-gamma-D-glutamyl-meso-2,6-diaminopimelate (R02788, EC 6.3.2.13). Catalysed by UDP-N-acetylmuramoyl-L-alanyl-D-glutamate--2,6-diaminopimelate ligase: HU739_024055.
* UDP-N-acetylmuramoyl-L-alanyl-gamma-D-glutamyl-meso-2,6-diaminopimelate => UDP-N-acetylmuramoyl-L-alanyl-D-glutamyl-6-carboxy-L-lysyl-D-alanyl-D-alanine. ATP + UDP-N-acetylmuramoyl-L-alanyl-gamma-D-glutamyl-meso-2,6-diaminopimelate + D-Alanyl-D-alanine <=> ADP + Orthophosphate + UDP-N-acetylmuramoyl-L-alanyl-D-glutamyl-6-carboxy-L-lysyl-D-alanyl-D-alanine (R04617, EC 6.3.2.10). Catalysed by UDP-N-acetylmuramoyl-tripeptide--D-alanyl-D-alanine ligase: HU739_024050.
* L-Homoserine <=> L-Aspartate 4-semialdehyde. L-Homoserine + NAD+ <=> L-Aspartate 4-semialdehyde + NADH + H+ (R01773, EC 1.1.1.3). Catalysed by homoserine dehydrogenase: HU739_012370.
* L-Homoserine <=> L-Aspartate 4-semialdehyde. L-Homoserine + NADP+ <=> L-Aspartate 4-semialdehyde + NADPH + H+ (R01775, EC 1.1.1.3). Catalysed by homoserine dehydrogenase: HU739_012370.

Name of this pathway: Lysine biosynthesis - Pseudomonas hamedanensis
KEGG pathway phv00300
Class: Metabolism > Amino acid metabolism

Modules complete in this genome
* Lysine biosynthesis, succinyl-DAP pathway, aspartate => lysine (M00016)
